Pathway: Pentose phosphate pathway - Veillonella nakazawae
KEGG pathway vnk00030
Organism: Veillonella nakazawae (Prokaryotes > Bacteria > other Bacillota > Veillonella)
The steps and any description are KEGG's general ones. This genome's genes are matched to them by orthology.
Only part of this genome's gene assignments is listed here.
Class: Metabolism > Carbohydrate metabolism

The pentose phosphate pathway is a process of glucose turnover that produces NADPH as reducing equivalents and pentoses as essential parts of nucleotides. There are two different phases in the pathway. One is irreversible oxidative phase in which glucose-6P is converted to ribulose-5P by oxidative decarboxylation, and NADPH is generated. The other is reversible non-oxidative phase in which phosphorylated sugars are interconverted to generate xylulose-5P, ribulose-5P, and ribose-5P. Phosphoribosyl pyrophosphate (PRPP) formed from ribose-5P is an activated compound used in the biosynthesis of histidine and purine/pyrimidine nucleotides. This pathway map also shows the Entner-Doudoroff pathway where 6-P-gluconate is dehydrated and then cleaved into pyruvate and glyceraldehyde-3P.

## Pentose phosphate pathway, non-oxidative phase, fructose-6P => ribose-5P (module M00007, complete in this genome)
1. D-Fructose 6-phosphate + D-Glyceraldehyde 3-phosphate <=> D-Erythrose 4-phosphate + D-Xylulose 5-phosphate (R01067, EC 2.2.1.1). Catalysed by transketolase: VEIT17_10220, tkt (VEIT17_10230).
2. D-Erythrose 4-phosphate + D-Fructose 6-phosphate <=> Sedoheptulose 7-phosphate + D-Glyceraldehyde 3-phosphate. Sedoheptulose 7-phosphate + D-Glyceraldehyde 3-phosphate <=> D-Erythrose 4-phosphate + D-Fructose 6-phosphate (R08575, EC 2.2.1.2). Catalysed by transaldolase: tal1 (VEIT17_13010).
3. Sedoheptulose 7-phosphate + D-Glyceraldehyde 3-phosphate <=> D-Ribose 5-phosphate + D-Xylulose 5-phosphate (R01641, EC 2.2.1.1). Catalysed by transketolase: VEIT17_10220, tkt.
4. D-Xylulose 5-phosphate <=> D-Ribulose 5-phosphate. D-Ribulose 5-phosphate <=> D-Xylulose 5-phosphate (R01529, EC 5.1.3.1). Catalysed by ribulose-phosphate 3-epimerase: rpe (VEIT17_09720).
5. D-Ribulose 5-phosphate <=> D-Ribose 5-phosphate. D-Ribose 5-phosphate <=> D-Ribulose 5-phosphate (R01056, EC 5.3.1.6). Catalysed by ribose 5-phosphate isomerase B: VEIT17_07390.

## Pentose phosphate pathway (Pentose phosphate cycle) (module M00004, partly present)
1. beta-D-Glucose 6-phosphate => D-Glucono-1,5-lactone 6-phosphate. Reaction R02736 or R10907.
2. D-Glucono-1,5-lactone 6-phosphate => 6-Phospho-D-gluconate. D-Glucono-1,5-lactone 6-phosphate + H2O <=> 6-Phospho-D-gluconate (R02035, EC 3.1.1.31). Catalysed by 6-phosphogluconolactonase: pgl (VEIT17_14160).
3. 6-Phospho-D-gluconate => D-Ribulose 5-phosphate. Reaction R01528 or R10221.
4. D-Ribulose 5-phosphate <=> D-Xylulose 5-phosphate. Reaction R01529 (rpe), as in step 4 of module M00007.
5. From the product of step 3: D-Ribulose 5-phosphate <=> D-Ribose 5-phosphate. Reaction R01056 (VEIT17_07390), as in step 5 of module M00007.
6. D-Ribose 5-phosphate + D-Xylulose 5-phosphate <=> Sedoheptulose 7-phosphate + D-Glyceraldehyde 3-phosphate. Reaction R01641 (VEIT17_10220, tkt), as in step 3 of module M00007.
7. Sedoheptulose 7-phosphate + D-Glyceraldehyde 3-phosphate <=> D-Erythrose 4-phosphate + D-Fructose 6-phosphate. Reaction R08575 (tal1), as in step 2 of module M00007.
8. D-Erythrose 4-phosphate + D-Xylulose 5-phosphate <=> D-Fructose 6-phosphate + D-Glyceraldehyde 3-phosphate. Reaction R01067 (VEIT17_10220, tkt), as in step 1 of module M00007.
9. D-Fructose 6-phosphate <=> alpha-D-Glucose 6-phosphate. alpha-D-Glucose 6-phosphate <=> D-Fructose 6-phosphate (R13199, EC 5.3.1.9). Catalysed by glucose-6-phosphate isomerase: pgi (VEIT17_11610).
10. alpha-D-Glucose 6-phosphate <=> beta-D-Glucose 6-phosphate (R02739, EC 5.3.1.9). Catalysed by glucose-6-phosphate isomerase: pgi.

## Formaldehyde assimilation, ribulose monophosphate pathway (module M00345, partly present)
1. D-Ribulose 5-phosphate + Formaldehyde <=> D-arabino-Hex-3-ulose 6-phosphate. Reaction R05338.
2. D-arabino-Hex-3-ulose 6-phosphate <=> D-Fructose 6-phosphate. Reaction R05339.
3. D-Fructose 6-phosphate => D-Fructose 1,6-bisphosphate. ATP + D-Fructose 6-phosphate <=> ADP + D-Fructose 1,6-bisphosphate (R00756, EC 2.7.1.11). Catalysed by 6-phosphofructokinase 1: pfkA (VEIT17_07610).
4. D-Fructose 1,6-bisphosphate <=> D-Glyceraldehyde 3-phosphate. D-Fructose 1,6-bisphosphate <=> Glycerone phosphate + D-Glyceraldehyde 3-phosphate (R01068, EC 4.1.2.13). Catalysed by fructose-bisphosphate aldolase, class II: VEIT17_06830.

## Further reactions
  D-Ribose 5-phosphate <=> 5-Phospho-alpha-D-ribose 1-diphosphate. ATP + D-Ribose 5-phosphate <=> AMP + 5-Phospho-alpha-D-ribose 1-diphosphate (R01049, EC 2.7.6.1). Catalysed by ribose-phosphate pyrophosphokinase: VEIT17_12110.
  D-Fructose 1,6-bisphosphate => D-Fructose 6-phosphate. D-Fructose 1,6-bisphosphate + H2O <=> D-Fructose 6-phosphate + Orthophosphate (R00762, EC 3.1.3.11). Catalysed by fructose-1,6-bisphosphatase II: VEIT17_13000.
  alpha-D-Glucose 6-phosphate <=> beta-D-Fructose 6-phosphate (R02740, EC 5.3.1.9). Catalysed by glucose-6-phosphate isomerase: pgi.
  D-Ribose <=> D-Ribose 5-phosphate. ATP + D-Ribose <=> ADP + D-Ribose 5-phosphate (R01051, EC 2.7.1.15). Catalysed by ribokinase: rbsK (VEIT17_01110).
  alpha-D-Ribose 1-phosphate <=> D-Ribose 5-phosphate (R01057, EC 5.4.2.2, 5.4.2.7). Catalysed by phosphoglucomutase: pgm (VEIT17_15170); phosphopentomutase: deoB (VEIT17_10540).
  2-Deoxy-D-ribose 1-phosphate <=> 2-Deoxy-D-ribose 5-phosphate (R02749, EC 5.4.2.7). Catalysed by phosphopentomutase: deoB.
  2-Deoxy-D-ribose 5-phosphate <=> D-Glyceraldehyde 3-phosphate. 2-Deoxy-D-ribose 5-phosphate <=> D-Glyceraldehyde 3-phosphate + Acetaldehyde (R01066, EC 4.1.2.4). Catalysed by deoxyribose-phosphate aldolase: deoC (VEIT17_04010).
  Deoxyribose <=> 2-Deoxy-D-ribose 5-phosphate. 2-Deoxy-D-ribose 5-phosphate + ADP <=> Deoxyribose + ATP (R02750, EC 2.7.1.15). Catalysed by ribokinase: rbsK.

## Modules complete in this genome
  PRPP biosynthesis, ribose-5P => PRPP (M00005)
  Pentose phosphate pathway, non-oxidative phase, fructose-6P => ribose-5P (M00007)
